Menaquinone biosynthesis in Shewanella insulae

Class: Quinol/quinone metabolism. Proteins placed by automatic annotation (unreviewed entries).

Sub-pathway: menaquinol from 1,4-dihydroxy-2-naphthoate
Step 1 of 2: 1,4-dihydroxy-2-naphthoate polyprenyltransferase (EC 2.5.1.74). Genes: menA (GNT65_06650, A0A6L7HVL0)
  an all-trans-polyprenyl diphosphate + 1,4-dihydroxy-2-naphthoate + H(+) = a 2-demethylmenaquinol + CO2 + diphosphate [RHEA:26478]
Step 2 of 2: demethylmenaquinone methyltransferase (EC 2.1.1.163); 2-methoxy-6-polyprenyl-1,4-benzoquinol methylase (EC 2.1.1.201). Genes: ubiE (GNT65_04070, A0A6L7HXG6)
  a 2-demethylmenaquinol + S-adenosyl-L-methionine = a menaquinol + S-adenosyl-L-homocysteine + H(+) [RHEA:42640]
  a 2-methoxy-6-(all-trans-polyprenyl)benzene-1,4-diol + S-adenosyl-L-methionine = a 5-methoxy-2-methyl-3-(all-trans-polyprenyl)benzene-1,4-diol + S-adenosyl-L-homocysteine + H(+) [RHEA:28286]

Not placed at a step:
Member: isochorismate synthase (EC 5.4.4.2). Genes: menF (GNT65_13205, A0A6L7I2S0)
  chorismate = isochorismate [RHEA:18985]
Member: 2-succinyl-5-enolpyruvyl-6-hydroxy-3-cyclohexene-1-carboxylic-acid synthase (EC 2.2.1.9). Genes: menD (GNT65_12735, A0A6L7HYV8)
  isochorismate + 2-oxoglutarate + H(+) = 5-enolpyruvoyl-6-hydroxy-2-succinyl-cyclohex-3-ene-1-carboxylate + CO2 [RHEA:25593]
Member: 2-succinyl-6-hydroxy-2,4-cyclohexadiene-1-carboxylate synthase (EC 4.2.99.20). Genes: menH (GNT65_12740, A0A6L7HZT5)
  5-enolpyruvoyl-6-hydroxy-2-succinyl-cyclohex-3-ene-1-carboxylate = (1R,6R)-6-hydroxy-2-succinyl-cyclohexa-2,4-diene-1-carboxylate + pyruvate [RHEA:25597]
Member: 1,4-dihydroxy-2-naphthoyl-CoA synthase (EC 4.1.3.36). Genes: menB (GNT65_09205, A0A6L7I0I9)
  2-succinylbenzoyl-CoA + H(+) = 1,4-dihydroxy-2-naphthoyl-CoA + H2O [RHEA:26562]
